One subsystem of EMBL GEMs Riemerella anatipestifer ATCC 11845 DSM 15868, a genome-scale metabolic model of Riemerella anatipestifer ATCC 11845 DSM 15868: 4 reactions and 3 genes.
The model file names no subsystems; reactions are grouped by the subsystem or pathway that their identifiers have in BiGG, VMH, KEGG or MetaCyc, so a group may be only a fragment of its pathway.

- CoA + H2O => 2 H+ + Pantetheine 4'-phosphate + Adenosine 3',5'-bisphosphate in the cytosol. Acyl Carrier Protein Synthase (EC 3.6.1.-), encoded by RIEAN_RS09525 [WP_004917736_1].
- 2 S-Adenosyl-L-methionine + Coproporphyrinogen III + 2 NADPH + 2 Ferredoxin (oxidized form 4:2) => 2 CO2 + 2 5'-Deoxyadenosine + 2 H+ + 2 L-Methionine + 2 NADP+ + Protoporphyrinogen IX + 2 Ferredoxin (reduced form 4:2) in the cytosol. Oxygen Independent coproporphyrinogen-III oxidase, encoded by WP_013447151.1.
- FADH2 + H+ + 5,10-Methylenetetrahydrofolate => 5-Methyltetrahydrofolate + FAD in the cytosol. 5,10-methylenetetrahydrofolate reductase (FADH2) (EC 1.7.99.5), no gene assigned.
- D-4'-Phosphopantothenate + CTP + L-Cysteine => N-((R)-4-Phosphopantothenoyl)-L-cysteine + CDP + H+ + Phosphate in the cytosol. Phosphopantothenate-cysteine ligase (EC 6.3.2.5), encoded by coaBC [WP_013447054_1].

Genes: RIEAN_RS09525, WP_013447151.1, coaBC

Subsystem: Vitamins and Cofactor Biosynthesis